SP8: predicted functional interactions
Reactome functional interaction network. Organism: Homo sapiens.

- SP8 has a predicted functional interaction (classifier score) with TCEA3 (0.90), YY2 (0.89), ZBTB3 (0.89), ZIC3 (0.90), ZNF101 (0.89), ZNF229 (0.89), ZNF273 (0.96), ZNF358 (0.89), ZNF383 (0.89), ZNF470 (0.89), ZNF519 (0.96), ZNF560 (0.89), ZNF660 (0.91), ZNF692 (0.89), ZNF697 (0.89), ZNF707 (0.89), ZNF76 (0.92), ZNF775 (0.89), ZSCAN2 (0.89).